# RNA processing > RNA modification > tRNA methylation > TRM9-TRM112 tRNA uridine-methyltransferase complex > component TRM9

Organism: Saccharum spontaneum
Source: MapMan bin assignment (PLAZA 5.0)

Genes assigned to this bin (3):
- Sspon.04G0003390-1A
- Sspon.04G0003390-2C
- Sspon.04G0003390-1P

Identifier: 16.5.7.4.1
Parent bin: RNA processing > RNA modification > tRNA methylation > TRM9-TRM112 tRNA uridine-methyltransferase complex
